A KEGG organism pathway
Organism: Chryseobacterium nepalense (Prokaryotes > Bacteria > Bacteroidota > Chryseobacterium)
The steps and any description are KEGG's general ones. This genome's genes are matched to them by orthology.

## Reaction sequence 1
Step 1: Glycine + Lipoylprotein <=> [Protein]-S8-aminomethyldihydrolipoyllysine + CO2 (R03425, EC 1.4.4.2). Catalysed by glycine cleavage system P protein (glycine dehydrogenase): gcvP (M0D58_04605).
Step 2: [Protein]-S8-aminomethyldihydrolipoyllysine + Tetrahydrofolate <=> Dihydrolipoylprotein + 5,10-Methylenetetrahydrofolate + Ammonia (R04125, EC 2.1.2.10). Catalysed by glycine cleavage system T protein (aminomethyltransferase): gcvT (M0D58_18020).
Step 3: Dihydrolipoylprotein => Lipoylprotein. Dihydrolipoylprotein + NAD+ <=> Lipoylprotein + NADH + H+ (R03815, EC 1.8.1.4). Catalysed by dihydrolipoyl dehydrogenase: lpdA (M0D58_03895), lpdA (M0D58_05510).
Step 4: From the substrate of step 2: Glycine + Tetrahydrofolate => Ammonia + 5,10-Methylenetetrahydrofolate. Glycine + Tetrahydrofolate + NAD+ <=> 5,10-Methylenetetrahydrofolate + Ammonia + CO2 + NADH + H+ (R01221, EC 1.4.1.27). Catalysed by glycine cleavage system P protein (glycine dehydrogenase): gcvP; dihydrolipoyl dehydrogenase: lpdA; glycine cleavage system T protein (aminomethyltransferase): gcvT; glycine cleavage system H protein: gcvH (M0D58_14095).

## Reaction sequence 2
Step 1: L-Serine + L-Homocysteine => L-Cystathionine. L-Serine + L-Homocysteine <=> L-Cystathionine + H2O (R01290, EC 4.2.1.22). Catalysed by cystathionine beta-synthase: M0D58_03245, M0D58_16165.
Step 2: L-Cystathionine <=> L-Cysteine. L-Cystathionine + H2O <=> L-Cysteine + Ammonia + 2-Oxobutanoate (R01001, EC 4.4.1.1). Catalysed by cystathionine gamma-lyase: M0D58_15940.

## Reaction sequence 3 (genes listed for only part of it)
Step 1: 3-Phospho-D-glycerate <=> 3-Phosphonooxypyruvate. 3-Phospho-D-glycerate + NAD+ <=> 3-Phosphonooxypyruvate + NADH + H+ (R01513, EC 1.1.1.95). Catalysed by D-3-phosphoglycerate dehydrogenase / 2-oxoglutarate reductase: M0D58_01875, M0D58_09940, M0D58_18040.
Step 2: 3-Phosphonooxypyruvate <=> O-Phospho-L-serine. O-Phospho-L-serine + 2-Oxoglutarate <=> 3-Phosphonooxypyruvate + L-Glutamate (R04173, EC 2.6.1.52). Catalysed by phosphoserine aminotransferase: serC (M0D58_01880).
Step 3: O-Phospho-L-serine => L-Serine. Reaction R00582. No gene is listed for this step.

## Further reactions
  L-Aspartate => 4-Phospho-L-aspartate. ATP + L-Aspartate <=> ADP + 4-Phospho-L-aspartate (R00480, EC 2.7.2.4). Catalysed by aspartate kinase: M0D58_16210.
  4-Phospho-L-aspartate => L-Aspartate 4-semialdehyde. L-Aspartate 4-semialdehyde + Orthophosphate + NADP+ <=> 4-Phospho-L-aspartate + NADPH + H+ (R02291, EC 1.2.1.11). Catalysed by aspartate-semialdehyde dehydrogenase: M0D58_12500.
  Glycine <=> L-Serine. 5,10-Methylenetetrahydrofolate + Glycine + H2O <=> Tetrahydrofolate + L-Serine (R00945, EC 2.1.2.1). Catalysed by glycine hydroxymethyltransferase: M0D58_15400.
  L-Serine => Pyruvate. L-Serine <=> Pyruvate + Ammonia (R00220, EC 4.3.1.17). Catalysed by L-serine dehydratase: M0D58_17195.
  L-Threonine <=> Glycine. L-Threonine <=> Glycine + Acetaldehyde (R00751, EC 4.1.2.48). Catalysed by threonine aldolase: M0D58_03045.
  Glycine <=> L-2-Amino-3-oxobutanoic acid. Acetyl-CoA + Glycine <=> CoA + L-2-Amino-3-oxobutanoic acid (R00371, EC 2.3.1.29). Catalysed by glycine C-acetyltransferase: M0D58_02220, M0D58_03250, kbl (M0D58_04720).
  Glycine <=> L-Allothreonine. L-Allothreonine <=> Glycine + Acetaldehyde (R06171, EC 4.1.2.48). Catalysed by threonine aldolase: M0D58_03045.
  L-Serine => L-Cysteine. L-Serine + Hydrogen sulfide <=> L-Cysteine + H2O (R00891, EC 4.2.1.22). Catalysed by cystathionine beta-synthase: M0D58_03245, M0D58_16165.
  L-Serine => Phosphatidylserine. CDP-diacylglycerol + L-Serine <=> CMP + Phosphatidylserine (R01800, EC 2.7.8.8). Catalysed by CDP-diacylglycerol---serine O-phosphatidyltransferase: M0D58_15135.
  L-Serine => L-Tryptophan. L-Serine + Indoleglycerol phosphate <=> L-Tryptophan + D-Glyceraldehyde 3-phosphate + H2O (R02722, EC 4.2.1.20). Catalysed by tryptophan synthase alpha chain: trpA (M0D58_17805); tryptophan synthase beta chain: trpB (M0D58_17810).
  2-Phospho-D-glycerate <=> 3-Phospho-D-glycerate (R01518, EC 5.4.2.12). Catalysed by 2,3-bisphosphoglycerate-independent phosphoglycerate mutase: gpmI (M0D58_02055).

## Compounds on the reference map, across all species
CO2; Ammonia; Pyruvate; Glycine; Glyoxylate; L-Aspartate; L-Serine; L-Tryptophan; L-Cysteine; Tetrahydrofolate; 2-Oxobutanoate; Choline; 5,10-Methylenetetrahydrofolate; Hydroxypyruvate; L-Threonine; 3-Phospho-D-glycerate; Sarcosine; D-Glycerate; L-Homoserine; Creatine; 5-Aminolevulinate; L-Aspartate 4-semialdehyde; Methylglyoxal; Betaine aldehyde; Guanidinoacetate; 2-Phospho-D-glycerate; Betaine; D-Serine; 1,3-Diaminopropane; O-Phospho-L-serine; N,N-Dimethylglycine; O-Phospho-L-homoserine; [Protein]-S8-aminomethyldihydrolipoyllysine; Aminoacetone; Lipoylprotein; L-Cystathionine; Phosphatidylserine; Dihydrolipoylprotein; 4-Phospho-L-aspartate; (R)-1-Aminopropan-2-ol; 3-Phosphonooxypyruvate; L-2,4-Diaminobutanoate; L-2-Amino-3-oxobutanoic acid; L-Allothreonine; Ectoine; N(gamma)-Acetyldiaminobutyrate; 5-Hydroxyectoine; N(alpha)-Acetyl-L-2,4-diaminobutyrate

This pathway is Glycine, serine and threonine metabolism - Chryseobacterium nepalense.
KEGG pathway cnp00260
Class: Metabolism > Amino acid metabolism

Serine is derived from 3-phospho-D-glycerate, an intermediate of glycolysis, and glycine is derived from serine. Threonine is an essential amino acid, which animals cannot synthesize. In bacteria and plants, threonine is derived from aspartate.

## Modules complete in this genome
  Cysteine biosynthesis, homocysteine + serine => cysteine (M00338)
  Glycine cleavage system (M00621)

## Related pathways
  Glycolysis / Gluconeogenesis; Citrate cycle (TCA cycle); Purine metabolism; Alanine, aspartate and glutamate metabolism; Cysteine and methionine metabolism; Valine, leucine and isoleucine biosynthesis; Lysine biosynthesis; Arginine and proline metabolism; Cyanoamino acid metabolism; D-Amino acid metabolism; Glycerophospholipid metabolism; Sphingolipid metabolism; Pyruvate metabolism; Glyoxylate and dicarboxylate metabolism; Propanoate metabolism; Methane metabolism; Porphyrin metabolism; Sulfur metabolism
